Acetoin degradation in Cohnella lubricantis

Class: Ketone degradation. Proteins placed by automatic annotation (unreviewed entries).

Other members. Genes: H4Q31_07875 (A0A841T7E0)
